Protein biosynthesis > organelle machinery > translation elongation > elongation factor (EF-Ts)
Oropetium thomaeum, MapMan bin assignment (PLAZA 5.0)

Identifier: 17.7.4.2
Parent bin: Protein biosynthesis > organelle machinery > translation elongation

Genes assigned to this bin (2):
- Ot_Chr10_g24096
- Ot_Chr7_g13581
